# Redox homeostasis > enzymatic reactive oxygen scavenging > superoxide dismutase activities > iron superoxide dismutase (FSD)

Organism: Arabidopsis thaliana
Source: MapMan bin assignment (PLAZA 5.0)

Genes assigned to this bin (3):
- FSD1 (Fe superoxide dismutase 1)
- FSD2 (Fe superoxide dismutase 2)
- FSD3 (Fe superoxide dismutase 3)

Identifier: 10.2.1.1
Parent bin: Redox homeostasis > enzymatic reactive oxygen scavenging > superoxide dismutase activities
